# Protein translocation > nucleus > nucleocytoplasmic transport > cargo receptor activities > export karyopherin (XPO1)

Organism: Medicago truncatula
Source: MapMan bin assignment (PLAZA 5.0)

Genes assigned to this bin (3):
- Medtr4g077660
- Medtr5g007790
- Medtr8g013700

Identifier: 23.5.1.2.9
Parent bin: Protein translocation > nucleus > nucleocytoplasmic transport > cargo receptor activities
